Organism: Sorghum bicolor
Source: MapMan bin assignment (PLAZA 5.0)

Genes assigned to this bin (24):
LOC110435424, Sobic.005G043900, Sobic.005G093101, Sobic.005G060700, LOC8071713, LOC8069947, LOC8060038, LOC8060039, LOC8071589, LOC110431018, LOC8054547, LOC8066951, LOC8067139, LOC8064083, Sobic.005G092401, Sobic.009G005000, LOC8071595, LOC8068640, LOC8070152, LOC8074385, LOC8063264, LOC8084390, LOC8079731, LOC110435522

MapMan bin: Protein modification > phosphorylation > TKL protein kinase superfamily > protein kinase (DLSV)
Identifier: 18.4.1.46
Parent bin: Protein modification > phosphorylation > TKL protein kinase superfamily
